UMP biosynthesis via de novo pathway in Rosellinia necatrix

Class: Pyrimidine metabolism. Proteins placed by automatic annotation (unreviewed entries).

Sub-pathway: (S)-dihydroorotate from bicarbonate
Step 2 of 3: aspartate carbamoyltransferase (EC 2.1.3.2); carbamoyl-phosphate synthase (glutamine-hydrolyzing) (EC 6.3.5.5); carbamoyl-phosphate synthase (ammonia) (EC 6.3.4.16); glutaminase (EC 3.5.1.2). Genes: SAMD00023353_2400110 (A0A1W2TFL8)
  carbamoyl phosphate + L-aspartate = N-carbamoyl-L-aspartate + phosphate + H(+) [RHEA:20013]
  hydrogencarbonate + L-glutamine + 2 ATP + H2O = carbamoyl phosphate + L-glutamate + 2 ADP + phosphate + 2 H(+) [RHEA:18633]
  hydrogencarbonate + NH4(+) + 2 ATP = carbamoyl phosphate + 2 ADP + phosphate + 2 H(+) [RHEA:18029]
  L-glutamine + H2O = L-glutamate + NH4(+) [RHEA:15889]

Sub-pathway: UMP from orotate
Step 1 of 2: orotate phosphoribosyltransferase (EC 2.4.2.10). Genes: SAMD00023353_0801520 (A0A1W2TB24)
  orotidine 5'-phosphate + diphosphate = orotate + 5-phospho-alpha-D-ribose 1-diphosphate [RHEA:10380]

Not placed at a step:
Member: dihydroorotate oxidase (fumarate) (EC 1.3.98.1). Genes: SAMD00023353_1100240 (A0A1S8A6J2)
  (S)-dihydroorotate + fumarate = orotate + succinate [RHEA:30059]
Other members. Genes: SAMD00023353_1300310 (A0A1W2TCK0), A0A1W2TV83
